Glycerophospholipid metabolism in Acinetobacter sp. (strain ADP1)
Subsystem of Path2Models BMID000000140771, a genome-scale metabolic model of Acinetobacter sp. (strain ADP1). It holds 24 reactions and 32 genes.
The model assigns no subsystems; reactions are grouped by the KEGG pathway of their KEGG reaction, so a group may be only a fragment of its pathway. Arrows are two-way because the pipeline did not curate directions.

- H(+) + CMP + 3-sn-phosphatidyl-L-serine <-> a CDP-diacylglycerol + L-serine in the intracellular. CDP-diacylglycerol:L-serine 3-phosphatidyltransferase (EC 2.7.8.8), encoded by pssA [ACIAD3149] or MetaCyc_GJVV_2921_MONOMER.
- H(+) + diphosphate(3-) + a CDP-diacylglycerol <-> H(+) + a 1,2-diacylglycerol-3-phosphate + CTP(3-) in the intracellular. CTP:phosphatidate cytidyltransferase (EC 2.7.7.41), encoded by ACIAD_RS06340 [ACIAD1375] or ACIAD_RS07665 [ACIAD1664] or MetaCyc_GJVV_1304_MONOMER or MetaCyc_GJVV_1579_MONOMER.
- a 1,2-diacylglycerol-3-phosphate + CoA <-> 1-acyl-sn-glycerol 3-phosphate + acyl-CoA in the intracellular. acyl-CoA:1-acyl-sn-glycerol-3-phosphate 2-O-acyltransferase (EC 2.3.1.51), encoded by ACIAD_RS13560 [ACIAD3002].
- CoA + 1-acyl-sn-glycerol 3-phosphate <-> acyl-CoA + sn-glycerol 3-phosphate(2-) in the intracellular. acyl-CoA:sn-glycerol-3-phosphate 1-O-acyltransferase (EC 2.3.1.15), encoded by plsB [ACIAD3232] or MetaCyc_GJVV_3001_MONOMER.
- H2O + sn-glycero-3-phosphoethanolamine zwitterion <-> H(+) + ethanolamine + sn-glycerol 3-phosphate(2-) in the intracellular. sn-Glycero-3-phosphoethanolamine glycerophosphohydrolase (EC 3.1.4.2, 3.1.4.46), encoded by ACIAD_RS02885 [ACIAD0632].
- ethanolamine + 3-sn-phosphatidyl-L-serine <-> sn-glycero-3-phosphoethanolamine zwitterion + L-serine in the intracellular. L-1-phosphatidylethanolamine:L-serine phosphatidyltransferase (EC 2.7.8.29), encoded by asd [ACIAD3560].
- H2O + sn-glycero-3-phosphoethanolamine zwitterion <-> H(+) + fatty acid anion + 1-acyl-sn-glycero-3-phosphoethanolamine in the intracellular. Phosphatidylethanolamine 2-acylhydrolase (EC 3.1.1.4), encoded by ACIAD_RS06240 [ACIAD1354].
- H(+) + 2-acylglycerophosphocholine + fatty acid anion <-> H(+) + a 1,2-diacyl-sn-glycero-3-phosphocholine + H2O in the intracellular. Phosphatidylcholine 1-acylhydrolase (EC 3.1.1.32), encoded by ACIAD_RS06240 [ACIAD1354] or MetaCyc_GJVV_1284_MONOMER.
- H(+) + fatty acid anion + 1-acylglycerophosphocholine <-> H(+) + a 1,2-diacyl-sn-glycero-3-phosphocholine + H2O in the intracellular. Phosphatidylcholine 2-acylhydrolase (EC 3.1.1.4), encoded by ACIAD_RS06240 [ACIAD1354].
- H(+) + choline phosphate + 1,2-diacyl-sn-glycerol <-> a 1,2-diacyl-sn-glycero-3-phosphocholine + H2O in the intracellular. Phosphatidylcholine cholinephosphohydrolase (EC 3.1.4.3), no gene assigned.
- H(+) + a 1,2-diacylglycerol-3-phosphate + choline <-> a 1,2-diacyl-sn-glycero-3-phosphocholine + H2O in the intracellular. Phosphatidylcholine phosphatidohydrolase (EC 3.1.4.4), encoded by MetaCyc_GJVV_1781_MONOMER or MetaCyc_GJVV_2781_MONOMER.
- H2O + 3-sn-phosphatidyl-L-serine <-> 2-acyl-sn-glycero-3-phosphoserine + fatty acid anion in the intracellular. Phosphatidylserine 1-acylhydrolase (EC 3.1.1.32), encoded by ACIAD_RS06240 [ACIAD1354].
- H2O + sn-glycero-3-phosphoethanolamine zwitterion <-> H(+) + fatty acid anion + 2-acyl-sn-glycero-3-phosphoethanolamine in the intracellular. Phosphatidylethanolamine 1-acylhydrolase (EC 3.1.1.32), encoded by ACIAD_RS06240 [ACIAD1354] or MetaCyc_GJVV_1284_MONOMER.
- H2O + 2-acylglycerophosphocholine <-> H(+) + L-alpha-glycerophosphocholine + fatty acid anion in the intracellular. R02744 (EC 3.1.1.5), encoded by MetaCyc_GJVV_1841_MONOMER or MetaCyc_GJVV_997_MONOMER.
- H2O + L-alpha-glycerophosphocholine <-> H(+) + sn-glycerol 3-phosphate(2-) + choline in the intracellular. sn-Glycero-3-phosphocholine glycerophosphohydrolase (EC 3.1.4.2, 3.1.4.46), encoded by ACIAD_RS02885 [ACIAD0632].
- H(+) + NADH(2-) + glycerone phosphate <-> sn-glycerol 3-phosphate(2-) + NAD(+) in the intracellular. sn-Glycerol-3-phosphate:NAD+ 2-oxidoreductase (EC 1.1.1.261, 1.1.1.8, 1.1.1.94), encoded by ACIAD_RS06050 [ACIAD1317].
- H(+) + NADPH + glycerone phosphate <-> NADP(+) + sn-glycerol 3-phosphate(2-) in the intracellular. sn-Glycerol-3-phosphate:NADP+ 2-oxidoreductase (EC 1.1.1.261, 1.1.1.94), encoded by ACIAD_RS06050 [ACIAD1317] or MetaCyc_GJVV_1244_MONOMER.
- H(+) + sn-glycerol 3-phosphate(2-) + FAD <-> H(+) + FADH2 + glycerone phosphate in the intracellular. sn-Glycerol-3-phosphate:(acceptor) 2-oxidoreductase (EC 1.1.5.3, 1.1.99.5), encoded by glpD [ACIAD2844].
- H2O + 3-(3-sn-phosphatidyl)-sn-glycerol 1-phosphate <-> sn-glycerol 3-phosphate(2-) + phosphate in the intracellular. Phosphatidylglycerophosphate phosphohydrolase (EC 3.1.3.27), encoded by ACIAD_RS02520 [ACIAD0554] or ACIAD_RS13285 [ACIAD2942] or ACIAD_RS16170 [ACIAD3574] or MetaCyc_GJVV_516_MONOMER or MetaCyc_GJVV_2728_MONOMER or MetaCyc_GJVV_3307_MONOMER.
- H(+) + CMP + 3-(3-sn-phosphatidyl)-sn-glycerol 1-phosphate <-> a CDP-diacylglycerol + sn-glycerol 3-phosphate(2-) in the intracellular. CDP-diacylglycerol:sn-glycerol-3-phosphate 3-phosphatidyltransferase (EC 2.7.8.5), encoded by pgsA [ACIAD0342] or ACIAD_RS07690 [ACIAD1669] or MetaCyc_GJVV_327_MONOMER.
- H(+) + 3-sn-phosphatidyl-L-serine <-> CO(2) + sn-glycero-3-phosphoethanolamine zwitterion in the intracellular. Phsophatidyl-L-serine carboxy-lyase (EC 4.1.1.65), encoded by asd [ACIAD3560] or MetaCyc_GJVV_3294_MONOMER.
- H(+) + a 1,2-diacylglycerol-3-phosphate + ADP <-> ATP + 1,2-diacyl-sn-glycerol in the intracellular. ATP:1,2-diacylglycerol 3-phosphotransferase (EC 2.7.1.107), encoded by ACIAD_RS12790 [ACIAD2837] or MetaCyc_GJVV_2628_MONOMER.
- 1,2-diacyl-sn-glycerol + phosphate <-> a 1,2-diacylglycerol-3-phosphate + H2O in the intracellular. 1,2-diacyl-sn-glycerol 3-phosphate phosphohydrolase (EC 3.1.3.4, 3.1.3.81), encoded by ACIAD_RS12790 [ACIAD2837].
- H(+) + a 1,2-diacylglycerol-3-phosphate + CDP <-> 1,2-diacyl-sn-glycerol + CTP(3-) in the intracellular. CTP:1,2-diacyl-sn-glycerol 3-phosphotransferase (EC 2.7.1.174), encoded by ACIAD_RS12790 [ACIAD2837].

Genes: pssA, MetaCyc_GJVV_2921_MONOMER, ACIAD_RS13560, plsB, MetaCyc_GJVV_3001_MONOMER, ACIAD_RS12790, MetaCyc_GJVV_2628_MONOMER, ACIAD_RS06240, MetaCyc_GJVV_1284_MONOMER, ACIAD_RS02885, ACIAD_RS06050, MetaCyc_GJVV_1244_MONOMER, glpD, ACIAD_RS02520, ACIAD_RS13285, ACIAD_RS16170, MetaCyc_GJVV_516_MONOMER, MetaCyc_GJVV_2728_MONOMER, MetaCyc_GJVV_3307_MONOMER, ACIAD_RS06340, ACIAD_RS07665, MetaCyc_GJVV_1304_MONOMER, MetaCyc_GJVV_1579_MONOMER, asd, MetaCyc_GJVV_3294_MONOMER, pgsA, ACIAD_RS07690, MetaCyc_GJVV_327_MONOMER, MetaCyc_GJVV_1841_MONOMER, MetaCyc_GJVV_997_MONOMER, MetaCyc_GJVV_1781_MONOMER, MetaCyc_GJVV_2781_MONOMER